UDP-alpha-D-xylose biosynthesis in Rhodotorula graminis WP1

Class: Nucleotide-sugar biosynthesis. Proteins placed by automatic annotation (unreviewed entries).

Sub-pathway: UDP-alpha-D-xylose from UDP-alpha-D-glucuronate
Step 1 of 1: UDP-glucuronate decarboxylase (EC 4.1.1.35). Genes: RHOBADRAFT_26147 (A0A194S5S0)
  UDP-alpha-D-glucuronate + H(+) = UDP-alpha-D-xylose + CO2 [RHEA:23916]
